MapMan bin: Protein biosynthesis > organelle machinery > mitochondrial ribosome biogenesis > small ribosomal subunit proteome > component uS14m
Species: Arabidopsis thaliana
Database: MapMan bin assignment (MapMan store resource 532)
Identifier: 17.6.1.3.13
Parent bin: Protein biosynthesis > organelle machinery > mitochondrial ribosome biogenesis > small ribosomal subunit proteome

Genes assigned to this bin (1):
- RPS14 (mitochondrial ribosomal protein S14)
